A KEGG organism pathway
Organism: Myxococcus xanthus (Prokaryotes > Bacteria > Myxococcota > Myxococcus)
Projected from a reference pathway through KEGG orthologs, so not all of it need apply to this organism.

[Reaction sequence 1 (genes listed for only part of it)]
(1) UDP-N-acetyl-alpha-D-glucosamine => UDP-3-O-(3-hydroxytetradecanoyl)-N-acetylglucosamine. (3R)-3-Hydroxytetradecanoyl-[acyl-carrier protein] + UDP-N-acetyl-alpha-D-glucosamine <=> Acyl-carrier protein + UDP-3-O-(3-hydroxytetradecanoyl)-N-acetylglucosamine (R04567, EC 2.3.1.129). Catalysed by UDP-N-acetylglucosamine acyltransferase: lpxA (MXAN_4724).
(2) UDP-3-O-(3-hydroxytetradecanoyl)-N-acetylglucosamine => UDP-3-O-(3-hydroxytetradecanoyl)-D-glucosamine. UDP-3-O-(3-hydroxytetradecanoyl)-N-acetylglucosamine + H2O <=> UDP-3-O-(3-hydroxytetradecanoyl)-D-glucosamine + Acetate (R04587, EC 3.5.1.108). Catalysed by UDP-3-O-[3-hydroxymyristoyl] N-acetylglucosamine deacetylase: lpxC (MXAN_4967).
(3) UDP-3-O-(3-hydroxytetradecanoyl)-D-glucosamine => UDP-2,3-bis(3-hydroxytetradecanoyl)glucosamine. UDP-3-O-(3-hydroxytetradecanoyl)-D-glucosamine + (3R)-3-Hydroxytetradecanoyl-[acyl-carrier protein] <=> UDP-2,3-bis(3-hydroxytetradecanoyl)glucosamine + Acyl-carrier protein (R04550, EC 2.3.1.191). Catalysed by UDP-3-O-[3-hydroxymyristoyl] glucosamine N-acyltransferase: lpxD (MXAN_4726).
(4) UDP-2,3-bis(3-hydroxytetradecanoyl)glucosamine => Lipid X. UDP-2,3-bis(3-hydroxytetradecanoyl)glucosamine + H2O <=> UMP + Lipid X (R04549, EC 3.6.1.54). Catalysed by UDP-2,3-diacylglucosamine hydrolase: MXAN_4723.
(5) UDP-2,3-bis(3-hydroxytetradecanoyl)glucosamine + Lipid X => Lipid A disaccharide. UDP-2,3-bis(3-hydroxytetradecanoyl)glucosamine + Lipid X <=> UDP + Lipid A disaccharide (R04606, EC 2.4.1.182). Catalysed by lipid-A-disaccharide synthase: lpxB (MXAN_4718).
(6) Lipid A disaccharide => 2,3,2'3'-Tetrakis(3-hydroxytetradecanoyl)-D-glucosaminyl-1,6-beta-D-glucosamine 1,4'-bisphosphate. ATP + Lipid A disaccharide <=> ADP + 2,3,2'3'-Tetrakis(3-hydroxytetradecanoyl)-D-glucosaminyl-1,6-beta-D-glucosamine 1,4'-bisphosphate (R04657, EC 2.7.1.130). Catalysed by tetraacyldisaccharide 4'-kinase: lpxK (MXAN_4711).
(7) 2,3,2'3'-Tetrakis(3-hydroxytetradecanoyl)-D-glucosaminyl-1,6-beta-D-glucosamine 1,4'-bisphosphate => 3-Deoxy-D-manno-octulosonyl-lipid IV(A). 2,3,2'3'-Tetrakis(3-hydroxytetradecanoyl)-D-glucosaminyl-1,6-beta-D-glucosamine 1,4'-bisphosphate + CMP-3-deoxy-D-manno-octulosonate <=> 3-Deoxy-D-manno-octulosonyl-lipid IV(A) + CMP (R04658, EC 2.4.99.12). Catalysed by 3-deoxy-D-manno-octulosonic-acid transferase: kdtA (MXAN_4714).
(8) 3-Deoxy-D-manno-octulosonyl-lipid IV(A) => KDO2-lipid IVA. 3-Deoxy-D-manno-octulosonyl-lipid IV(A) + CMP-3-deoxy-D-manno-octulosonate <=> KDO2-lipid IVA + CMP (R05074, EC 2.4.99.13). Catalysed by 3-deoxy-D-manno-octulosonic-acid transferase: kdtA.
(9) KDO2-lipid IVA => Lauroyl-KDO2-lipid IV(A). Dodecanoyl-[acyl-carrier protein] + KDO2-lipid IVA <=> Lauroyl-KDO2-lipid IV(A) + Acyl-carrier protein (R05146, EC 2.3.1.241). Catalysed by Kdo2-lipid IVA lauroyltransferase/acyltransferase: MXAN_1057, MXAN_7159.
(10) Lauroyl-KDO2-lipid IV(A) => KDO2-lipid A. Reaction R05075. No gene is listed for this step.

[Further reactions]
* 4'-Dephosphorylated 1-PEtN-KDO-lipid A => H. pylori KDO-lipid A. 4'-Dephosphorylated 1-PEtN-KDO-lipid A + H2O <=> H. pylori KDO-lipid A + (R)-3-(Tetradecanoyloxy)hexadecanoic acid (R12204, EC 3.1.1.-). Catalysed by lipid A 3-O-deacylase: MXAN_3807.
* KDO2-lipid A => 3'-O-Deacylated KDO2-lipid A. KDO2-lipid A + H2O <=> 3'-O-Deacylated KDO2-lipid A + (R)-3-(Tetradecanoyloxy)tetradecanoic acid (R12196, EC 3.1.1.-). Catalysed by lipid A 3-O-deacylase: MXAN_3807.
* Octadecanoyl-[acyl-carrier protein] + H. pylori KDO2-lipid IVA <=> Stearoyl-KDO2-lipid IVA + Acyl-carrier protein (R12193, EC 2.3.1.-). Catalysed by Kdo2-lipid IVA lauroyltransferase/acyltransferase: MXAN_1057, MXAN_7159.
* 3-Deoxy-D-manno-octulosonyl-lipid IV(A) + CMP-3-deoxy-D-manno-octulosonate <=> Di[3-deoxy-D-manno-octulosonyl]-lipid IV(A) + CMP (R06285, EC 2.4.99.13). Catalysed by 3-deoxy-D-manno-octulosonic-acid transferase: kdtA.

[Other genes on the map]
* MXAN_2919: O-antigen polymerase family protein [K02847; EC 2.4.99.26]
* MXAN_4707: heptosyltransferase [K02849; EC 2.4.99.25]

[Compounds on the reference map, across all species]
UDP-N-acetyl-alpha-D-glucosamine; Acyl-carrier protein; 3-Deoxy-D-manno-octulosonate; Octadecanoyl-[acyl-carrier protein]; CMP-3-deoxy-D-manno-octulosonate; UDP-2,3-bis(3-hydroxytetradecanoyl)glucosamine; UDP-3-O-(3-hydroxytetradecanoyl)-N-acetylglucosamine; Lipid X; 2,3,2'3'-Tetrakis(3-hydroxytetradecanoyl)-D-glucosaminyl-1,6-beta-D-glucosamine 1,4'-bisphosphate; Lipid A disaccharide; Dodecanoyl-[acyl-carrier protein]; Tetradecanoyl-[acp]; UDP-3-O-(3-hydroxytetradecanoyl)-D-glucosamine; 3-Deoxy-D-manno-octulosonyl-lipid IV(A); KDO2-lipid IVA; KDO2-lipid A; Lauroyl-KDO2-lipid IV(A); ADP-L-glycero-beta-D-manno-heptose; Undecaprenyl phosphate alpha-L-Ara4N; 4-O-Phospho-alpha-Kdo-(2->6)-lipid IVA; Lipid IIA; alpha-Kdo-(2->4)-alpha-Kdo-(2->6)-[4-P-L-Ara4N]-lipid A; (9Z)-Hexadec-9-enoyl-KDO2-lipid IV(A); KDO2-lipid A 1-diphosphate; PEtN-KDO2-lipid A; KDO2-lipid A 1-(2-aminoethyl diphosphate); KDO2-lipid A 1,4'-bis(2-aminoethyl diphosphate); Lipid IVB; Deacyl-lipid IVB; Deacyl-lipid IVA; H. pylori KDO2-lipid A; Palmitoleoyl-myristoyl-KDO2-lipid A; 3'-O-Deacylated KDO2-lipid A; C16-KDO2-lipid A; 1-Dephospho-KDO2-lipid A; 1-PEtN-KDO2-lipid A; 1-PEtN-KDO-lipid A; 4'-Dephosphorylated 1-PEtN-KDO-lipid A; H. pylori KDO-lipid A; Stearoyl-KDO2-lipid IVA; Lipid IIB; (S)-2-Hydroxymyristate-modified lipid A; H. pylori KDO2-lipid IVA

The pathway described above: Lipopolysaccharide biosynthesis - Myxococcus xanthus
KEGG pathway mxa00540
Class: Metabolism > Glycan biosynthesis and metabolism

Lipopolysaccharide (LPS) is the major component of the outer membrane of Gram-negative bacteria consisting of three domains: a hydrophobic anchor called lipid A, a non-repeating core oligosaccharide (OS) and a repetitive glycan polymer called O-antigen or O-polysaccharide (O-PS). The enzymes for the biosynthesis of lipid A are well conserved among Gram-negative bacterial species. The core OS connecting lipid A with O-antigen is divided into inner and outer parts. Five core types, K-12 and R1-R4, are identified in Escherichia coli, with the common inner part composed of Kdo (ketodeoxyoctulosonic acid) and Hep (heptose) residues and the outer part made of various sugar residues. O-antigen is the most variable part used for serotyping of pathogenic Escherichia coli, where about 170 types are known. All three domains are involved in toxicity, pathogenicity, antimicrobial resistance and other activities.

[Related pathways]
* Amino sugar and nucleotide sugar metabolism; Biosynthesis of various nucleotide sugars
